Protein modification > glycosylation > N-linked glycosylation > complex N-glycan maturation > class-II glucosidase II heterodimer > subunit beta
Oryza sativa Kitaake, MapMan bin assignment (PLAZA 5.0)

Identifier: 18.1.1.6.2.2
Parent bin: Protein modification > glycosylation > N-linked glycosylation > complex N-glycan maturation > class-II glucosidase II heterodimer

Genes assigned to this bin (1):
- OsKitaake01g125100
